Protein ubiquitination in Candidozyma pseudohaemuli

Class: Protein modification. Proteins placed by automatic annotation (unreviewed entries).

Other members. Genes: C7M61_004997 (A0A2P7YF91), C7M61_004357 (A0A2P7YHX7), C7M61_003882 (A0A2P7YKB5), C7M61_003976 (A0A2P7YKK5), C7M61_003309 (A0A2P7YNR9), C7M61_003047 (A0A2P7YPB5), C7M61_002591 (A0A2P7YRS5), C7M61_002704 (A0A2P7YS26), C7M61_002705 (A0A2P7YS36), C7M61_001969 (A0A2P7YTS6), C7M61_001383 (A0A2P7YUD9), C7M61_000033 (A0A2P7YWQ4), C7M61_000803 (A0A2P7YYT8), C7M61_000857 (A0A2P7YYZ5), C7M61_001269 (A0A2P7Z055)
